L-isoleucine biosynthesis in Microvirga thermotolerans

Class: Amino-acid biosynthesis. Proteins placed by automatic annotation (unreviewed entries).

Sub-pathway: 2-oxobutanoate from pyruvate
Step 1 of 3: (R)-citramalate synthase (EC 2.3.3.21). Genes: GDR74_12780 (A0A5P9K3Y7)
  pyruvate + acetyl-CoA + H2O = (3R)-citramalate + CoA + H(+) [RHEA:19045]

Sub-pathway: L-isoleucine from 2-oxobutanoate
Step 1 of 4: acetolactate synthase (EC 2.2.1.6). Genes: GDR74_07200 (A0A5P9JTS9), ilvN (GDR74_07210, A0A5P9JV26)
  2 pyruvate + H(+) = (2S)-2-acetolactate + CO2 [RHEA:25249]
Step 2 of 4: ketol-acid reductoisomerase (NADP(+)) (EC 1.1.1.86); ketol-acid reductoisomerase [NAD(P)(+)] (EC 1.1.1.383). Genes: ilvC (GDR74_07230, A0A5P9JUC9)
  (2R)-2,3-dihydroxy-3-methylbutanoate + NADP(+) = (2S)-2-acetolactate + NADPH + H(+) [RHEA:22068]
  (2R,3R)-2,3-dihydroxy-3-methylpentanoate + NADP(+) = (S)-2-ethyl-2-hydroxy-3-oxobutanoate + NADPH + H(+) [RHEA:13493]
Step 3 of 4: dihydroxy-acid dehydratase (EC 4.2.1.9). Genes: ilvD (GDR74_08735, A0A5P9JU02)
  (2R,3R)-2,3-dihydroxy-3-methylpentanoate = (S)-3-methyl-2-oxopentanoate + H2O [RHEA:27694]
  (2R)-2,3-dihydroxy-3-methylbutanoate = 3-methyl-2-oxobutanoate + H2O [RHEA:24809]
Step 4 of 4: branched-chain-amino-acid transaminase (EC 2.6.1.42). Genes: ilvE (GDR74_14105, A0A5P9JXV3)
  L-valine + 2-oxoglutarate = 3-methyl-2-oxobutanoate + L-glutamate [RHEA:24813]
  L-isoleucine + 2-oxoglutarate = (S)-3-methyl-2-oxopentanoate + L-glutamate [RHEA:24801]
  L-leucine + 2-oxoglutarate = 4-methyl-2-oxopentanoate + L-glutamate [RHEA:18321]
